Gluconeogenesis in Halobacillus halophilus DSM 2266

Genome GCF_000284515.1 (Bacilli); 4 of 6 orthologous groups present.

- PpsA, Phosphoenolpyruvate synthase/pyruvate phosphate dikinase (COG0574; EC 2.7.9.1;EC 2.7.9.2): HBHAL_RS07205 (WP_014642705.1, 891 aa)
  pyruvate + phosphate + ATP = phosphoenolpyruvate + AMP + diphosphate + H(+); pyruvate + ATP + H2O = phosphoenolpyruvate + AMP + phosphate + 2 H(+)
- PckA, Phosphoenolpyruvate carboxykinase, ATP-dependent (COG1866; EC 4.1.1.49): HBHAL_RS13950 (WP_014644087.1, 530 aa)
  oxaloacetate + ATP = phosphoenolpyruvate + ADP + CO2
- FbpC, Fructose-1,6-bisphosphatase (COG3855; EC 3.1.3.11): HBHAL_RS07925 (WP_014642843.1, 643 aa)
  beta-D-fructose 1,6-bisphosphate + H2O = beta-D-fructose 6-phosphate + phosphate
- SuhB, Archaeal fructose-1,6-bisphosphatase (COG0483; EC 3.1.3.11): HBHAL_RS08960 (WP_014643064.1, 274 aa)
  beta-D-fructose 1,6-bisphosphate + H2O = beta-D-fructose 6-phosphate + phosphate
Not found in this genome: PckG (COG1274), Fbp (COG0158)
